MapMan bin: RNA biosynthesis > RNA polymerase II-dependent transcription > transcription co-activation > TAF module shared with SAGA/TFIId complexes
Species: Lactuca sativa
Database: MapMan bin assignment (PLAZA 5.0)
Identifier: 15.3.4.1
Parent bin: RNA biosynthesis > RNA polymerase II-dependent transcription > transcription co-activation
Child terms with annotated genes: RNA biosynthesis > RNA polymerase II-dependent transcription > transcription co-activation > TAF module shared with SAGA/TFIId complexes > component TAF5 (2); RNA biosynthesis > RNA polymerase II-dependent transcription > transcription co-activation > TAF module shared with SAGA/TFIId complexes > component TAF6 (2); RNA biosynthesis > RNA polymerase II-dependent transcription > transcription co-activation > TAF module shared with SAGA/TFIId complexes > component TAF9 (1); RNA biosynthesis > RNA polymerase II-dependent transcription > transcription co-activation > TAF module shared with SAGA/TFIId complexes > component TAF10 (1); RNA biosynthesis > RNA polymerase II-dependent transcription > transcription co-activation > TAF module shared with SAGA/TFIId complexes > component TAF12 (3)

RNA biosynthesis > RNA polymerase II-dependent transcription > transcription co-activation > TAF module shared with SAGA/TFIId complexes > component TAF5 (2):
Lsat_1_v5_gn_7_4261, Lsat_1_v5_gn_6_77900

RNA biosynthesis > RNA polymerase II-dependent transcription > transcription co-activation > TAF module shared with SAGA/TFIId complexes > component TAF6 (2):
- Lsat_1_v5_gn_5_124780
- Lsat_1_v5_gn_7_113621

RNA biosynthesis > RNA polymerase II-dependent transcription > transcription co-activation > TAF module shared with SAGA/TFIId complexes > component TAF9 (1):
Lsat_1_v5_gn_4_74980

RNA biosynthesis > RNA polymerase II-dependent transcription > transcription co-activation > TAF module shared with SAGA/TFIId complexes > component TAF10 (1):
Lsat_1_v5_gn_6_32161

RNA biosynthesis > RNA polymerase II-dependent transcription > transcription co-activation > TAF module shared with SAGA/TFIId complexes > component TAF12 (3):
Lsat_1_v5_gn_1_38060 Lsat_1_v5_gn_2_105561 Lsat_1_v5_gn_6_24321
